# GRMZM2G310368 targets

Organism: Zea mays
Source: PlantRegMap
Method: promoter motif matches that lie in conserved elements or pass the FunTFBS conservation filter

Targets with a functional binding site (FunTFBS) (413):
GRMZM2G372200, GRMZM2G163081, GRMZM2G134219, GRMZM2G012342, GRMZM2G327032, GRMZM2G481201, GRMZM2G039857, GRMZM2G117060, GRMZM2G318346, GRMZM2G043569, GRMZM2G024310, GRMZM2G131080, GRMZM2G009412, GRMZM2G149649, GRMZM2G422190, AC208348.3_FG012, GRMZM2G113232, GRMZM2G038964, GRMZM2G181028, GRMZM2G070392, GRMZM2G075153, GRMZM2G158130, AC207309.3_FG007, GRMZM5G866336, GRMZM2G362857,
GRMZM2G003679, GRMZM2G107745, GRMZM2G181546, GRMZM2G048697, GRMZM2G067298, AC188838.3_FG005, GRMZM2G414848, GRMZM5G852185, GRMZM2G442763, GRMZM2G117564, GRMZM2G381649, GRMZM5G827485, GRMZM2G455828, GRMZM2G368491, GRMZM2G124143, AC196066.3_FG003, AC212565.3_FG002, GRMZM2G153799, GRMZM2G054969, GRMZM2G347047, GRMZM2G024686, GRMZM2G101463, GRMZM2G113052, GRMZM2G087753, GRMZM2G379913,
GRMZM2G118362, GRMZM2G458879, GRMZM2G132653, GRMZM2G055070, GRMZM2G432918, GRMZM2G043383, GRMZM2G439884, GRMZM2G385851, AC203173.3_FG001, GRMZM5G806622, GRMZM5G815154, GRMZM2G388892, GRMZM2G420786, GRMZM2G040477, GRMZM2G164418, GRMZM2G355742, GRMZM2G309933, GRMZM2G060106, GRMZM2G112039, GRMZM2G342655, GRMZM2G157621, AC233966.1_FG003, GRMZM2G348666, AC197140.2_FG001, GRMZM2G034471,
GRMZM2G457003, RAB2B, GRMZM2G069865, GRMZM2G312026, GRMZM2G405022, GRMZM6G870163, GRMZM2G054250, GRMZM2G369284, GRMZM2G098999, GRMZM2G361398, GRMZM5G831200, GRMZM2G181362, GRMZM5G892094, GRMZM2G064852, GRMZM2G103725, GRMZM2G047705, GRMZM2G105307, GRMZM2G108871, GRMZM5G836729, GRMZM2G040207, GRMZM2G310569, GRMZM2G060630, AC211152.4_FG007, GRMZM2G069008, GRMZM2G022634,
GRMZM2G094602, AC155376.2_FG004, GRMZM2G006707, GRMZM2G379773, GRMZM2G004741, AC233952.1_FG006, GRMZM2G304657, GRMZM2G017522, GRMZM2G075610, GRMZM2G334639, GRMZM2G110739, GRMZM5G899149, GRMZM2G030259, GRMZM2G349895, GRMZM2G178460, GRMZM2G150478, GRMZM2G029382, EF517601.1_FG015, GRMZM2G089936, GRMZM2G328213, GRMZM2G064366, GRMZM2G701867, GRMZM2G035574, GRMZM2G356355, GRMZM2G504293,
GRMZM2G179274, GRMZM5G866271, GRMZM2G051912, GRMZM2G081160, GRMZM2G048843, GRMZM2G059445, AC233853.1_FG003, GRMZM5G897976, GRMZM2G116292, GRMZM2G052067, GRMZM2G354460, GRMZM2G353822, GRMZM2G080176, GRMZM2G180435, GRMZM2G353957, GRMZM2G083738, GRMZM2G048537, GRMZM2G173413, GRMZM2G001500, GRMZM2G162154, GRMZM5G890843, GRMZM2G467086, GRMZM2G358238, GRMZM5G829831, GRMZM2G044493,
GRMZM2G061485, AC196439.3_FG002, AC203972.3_FG003, GRMZM2G114873, GRMZM2G111082, GRMZM2G107984, AC206764.4_FG001, GRMZM2G496991, AC193632.2_FG002, GRMZM2G438031, GRMZM2G032847, GRMZM2G092296, GRMZM2G146422, GRMZM2G402002, GRMZM2G153233, GRMZM2G051197, GRMZM2G065669, GRMZM2G089136, AC209898.2_FG004, GRMZM2G125271, GRMZM5G803952, AC233922.1_FG005, GRMZM2G426847, AC155610.2_FG009, GRMZM2G037923,
GRMZM2G164563, GRMZM2G014705, GRMZM2G177721, GRMZM2G098712, GRMZM5G832281, GRMZM2G141607, GRMZM2G042125, GRMZM2G098214, GRMZM2G114570, GRMZM2G024811, GRMZM2G150521, GRMZM5G805526, GRMZM2G156174, GRMZM2G052323, GRMZM2G395728, GRMZM2G406331, GRMZM2G475980, GRMZM2G054537, GRMZM2G313536, GRMZM5G842058, GRMZM2G069215, GRMZM2G337815, GRMZM2G019673, GRMZM2G112050, GRMZM2G135763,
GRMZM2G151200, GRMZM2G369394, GRMZM2G105250, AC186581.3_FG003, AC197705.4_FG007, GRMZM2G154276, GRMZM2G488458, GRMZM2G325580, AC208201.3_FG003, GRMZM2G019746, GRMZM2G409839, GRMZM2G328168, GRMZM2G324285, GRMZM2G385605, GRMZM2G010075, GRMZM2G104925, GRMZM2G050268, GRMZM6G451610, GRMZM2G056773, GRMZM2G173628, GRMZM2G361986, GRMZM2G088293, GRMZM2G104025, GRMZM2G142640, GRMZM2G021846,
GRMZM2G077621, GRMZM2G118714, GRMZM2G007997, GRMZM2G380377, GRMZM2G168920, GRMZM2G086876, GRMZM2G118072, GRMZM2G174568, GRMZM2G163751, GRMZM2G470608, GRMZM2G169548, AC218035.3_FG004, GRMZM2G163843, GRMZM2G073495, GRMZM2G081406, GRMZM2G036134, GRMZM2G083642, GRMZM2G377589, GRMZM2G070138, GRMZM2G024145, GRMZM2G428987, AC198871.3_FG002, GRMZM2G008663, GRMZM2G464754, GRMZM2G039826,
GRMZM2G374385, GRMZM2G156490, GRMZM2G546369, GRMZM2G030341, GRMZM2G304638, GRMZM2G428933, GRMZM2G312081, GRMZM2G077769, GRMZM2G170035, GRMZM2G117779, AC199893.4_FG002, GRMZM2G090086, GRMZM2G143210, GRMZM2G068575, GRMZM2G399362, GRMZM2G338205, GRMZM2G704352, GRMZM2G071347, GRMZM2G118586, GRMZM5G892991, GRMZM2G435497, GRMZM2G140443, GRMZM2G132431, GRMZM2G162623, GRMZM2G156110,
GRMZM2G127883, GRMZM2G380665, AC233895.1_FG001, GRMZM2G028125, GRMZM2G124421, GRMZM2G066101, GRMZM2G015648, GRMZM2G039934, GRMZM2G412848, AC217978.3_FG001, GRMZM5G808836, GRMZM2G047018, GRMZM2G035594, GRMZM2G456452, AC196259.2_FG010, AC217811.3_FG002, GRMZM5G871861, GRMZM2G034271, GRMZM2G016393, GRMZM2G063498, GRMZM2G017671, GRMZM2G121395, GRMZM2G031326, AC213884.3_FG002, GRMZM2G055678,
AC204359.3_FG005, GRMZM2G355450, GRMZM2G154721, GRMZM2G017409, GRMZM5G858471, GRMZM2G007369, GRMZM2G074208, AC199315.4_FG002, GRMZM2G313327, GRMZM2G049390, GRMZM2G102447, GRMZM2G167220, GRMZM2G701669, AC190570.3_FG003, GRMZM2G408305, GRMZM2G064406, GRMZM5G849919, GRMZM2G180863, GRMZM2G097258, GRMZM5G803275, AC210961.3_FG002, GRMZM5G890665, GRMZM2G330945, GRMZM2G159828, GRMZM2G092663,
GRMZM2G167149, GRMZM2G158252, GRMZM5G813532, GRMZM2G126795, GRMZM2G008765, GRMZM5G865036, GRMZM2G301172, GRMZM2G337532, AC213654.3_FG003, GRMZM2G131618, GRMZM2G095043, GRMZM2G037624, GRMZM2G089676, GRMZM2G004480, GRMZM2G414866, GRMZM2G465333, GRMZM5G801031, GRMZM2G031586, GRMZM2G148867, GRMZM2G146228, GRMZM2G120784, GRMZM2G044237, GRMZM2G083497, GRMZM2G044550, AC233938.1_FG003,
GRMZM2G085427, GRMZM5G884325, GRMZM2G351729, GRMZM2G149383, GRMZM2G074306, GRMZM2G465444, GRMZM2G160994, GRMZM2G170397, GRMZM2G123977, AC233851.1_FG014, GRMZM2G068989, GRMZM2G134761, GRMZM2G046058, GRMZM2G134862, GRMZM2G140809, GRMZM2G001444, AC226368.2_FG006, GRMZM2G101438, GRMZM2G010505, GRMZM2G703415, GRMZM2G111491, GRMZM2G104768, GRMZM2G118917, GRMZM2G328309, GRMZM2G431821,
GRMZM5G862936, GRMZM2G383088, GRMZM2G433801, AC182617.3_FG001, GRMZM5G800598, GRMZM2G033228, GRMZM2G116592, GRMZM2G013652, AC212156.4_FG008, GRMZM2G035701, GRMZM2G019863, GRMZM2G432002, AC207619.3_FG001, GRMZM2G031677, GRMZM2G173649, GRMZM2G172751, GRMZM2G544990, GRMZM2G047448, GRMZM2G450069, GRMZM2G125635, GRMZM2G079568, GRMZM2G054050, GRMZM2G419342, GRMZM2G356452, GRMZM2G096370,
GRMZM2G475380, GRMZM5G850966, AC214503.3_FG004, GRMZM2G167356, AC204387.3_FG002, GRMZM2G103227, GRMZM2G431412, GRMZM2G038882, GRMZM2G420713, GRMZM2G136313, GRMZM2G012242, GRMZM2G016819, GRMZM2G400109

Targets with a motif in a conserved element (1578):
GRMZM5G881123, GRMZM2G414315, GRMZM2G020231, GRMZM2G020285, AC211175.3_FG005, GRMZM2G168163, GRMZM2G138698, GRMZM2G362631, GRMZM2G021470, AC208341.4_FG008, GRMZM2G172932, GRMZM2G077789, GRMZM2G072671, GRMZM5G870592, GRMZM2G180195, GRMZM2G010306, AC233888.1_FG002, GRMZM2G357656, GRMZM5G893782, AC232393.1_FG009, GRMZM2G142857, GRMZM2G169000, GRMZM2G074792, GRMZM5G813804, GRMZM2G470556,
GRMZM2G013519, GRMZM2G000520, AC194341.4_FG002, AC202107.3_FG001, AC194022.3_FG013, GRMZM2G410865, GRMZM2G346513, GRMZM2G003488, GRMZM2G070369, GRMZM2G112285, GRMZM2G115772, GRMZM2G156713, GRMZM2G310031, GRMZM2G007713, GRMZM5G860469, GRMZM2G163888, GRMZM2G023983, GRMZM2G540538, GRMZM2G402319, GRMZM2G024530, AC210013.4_FG019, GRMZM2G066469, GRMZM2G083374, GRMZM2G052328, GRMZM2G158359,
GRMZM2G358279, GRMZM2G149865, GRMZM2G353301, GRMZM2G128176, GRMZM2G463904, AC229873.1_FG003, GRMZM2G063369, AC207656.3_FG002, GRMZM2G301096, GRMZM2G399877, GRMZM2G082613, GRMZM2G050628, GRMZM2G024391, GRMZM2G040158, GRMZM5G876973, GRMZM2G475702, GRMZM2G366584, GRMZM2G089406, GRMZM2G154124, GRMZM2G116526, GRMZM2G512617, GRMZM2G092459, GRMZM2G021319, GRMZM2G137802, GRMZM2G144275,
GRMZM2G321469, GRMZM2G425683, GRMZM2G141999, GRMZM2G133986, GRMZM2G048819, GRMZM2G167568, GRMZM2G461808, GRMZM2G362306, GRMZM2G059021, GRMZM2G091362, GRMZM2G044495, GRMZM2G129843, GRMZM2G026746, GRMZM2G114276, GRMZM5G871592, GRMZM2G466560, GRMZM2G134313, GRMZM2G114184, GRMZM2G479668, GRMZM2G017187, GRMZM2G044337, AC203944.4_FG002, AC212394.4_FG006, GRMZM2G362398, GRMZM2G048482,
GRMZM2G140669, GRMZM6G260565, GRMZM2G137120, AC216247.3_FG005, GRMZM2G488101, GRMZM2G005641, GRMZM2G114617, GRMZM2G099144, GRMZM2G150834, GRMZM5G813651, GRMZM2G124225, AC177946.2_FG004, GRMZM2G427087, AC226221.2_FG011, AC233864.1_FG002, GRMZM2G332258, GRMZM2G092627, AC233893.1_FG006, GRMZM2G164663, AC234520.1_FG005, GRMZM2G480002, GRMZM2G076602, GRMZM2G015073, AC219061.2_FG007, GRMZM2G040182,
GRMZM2G002023, GRMZM2G321023, GRMZM2G034833, GRMZM2G027914, GRMZM2G135430, GRMZM2G061465, GRMZM6G191662, GRMZM2G176723, AC195347.4_FG004, GRMZM5G893649, GRMZM2G474537, GRMZM2G410951, GRMZM2G066981, GRMZM2G108090, GRMZM2G064255, GRMZM2G439668, GRMZM2G099827, GRMZM2G009808, GRMZM2G096123, AC198509.3_FG004, GRMZM2G173321, GRMZM2G080168, GRMZM6G317966, GRMZM2G388987, GRMZM2G376595,
GRMZM2G043575, GRMZM2G103152, GRMZM5G807791, GRMZM2G472226, GRMZM5G860214, GRMZM2G073054, GRMZM2G113453, GRMZM2G062458, GRMZM2G307892, GRMZM2G142927, AC194298.3_FG005, GRMZM2G063024, GRMZM2G154119, GRMZM2G438938, GRMZM2G390691, GRMZM2G075132, GRMZM2G335604, GRMZM2G028004, GRMZM2G024838, AC200753.3_FG003, GRMZM2G481210, AC189879.3_FG003, GRMZM2G085089, GRMZM2G000764, GRMZM2G171912,
GRMZM2G453078, GRMZM2G029859, GRMZM2G169617, GRMZM2G118309, GRMZM2G112617, AC229978.2_FG002, GRMZM2G452633, GRMZM2G168020, GRMZM2G174757, GRMZM2G158647, GRMZM2G129806, GRMZM2G087040, GRMZM5G816228, GRMZM2G093291, GRMZM2G145376, GRMZM2G118019, AC203955.3_FG005, GRMZM2G132753, GRMZM2G328438, GRMZM2G124436, GRMZM2G431156, GRMZM5G884600, GRMZM2G143480, GRMZM2G543920, GRMZM2G343068,
GRMZM2G058870, GRMZM2G131351, GRMZM5G861442, GRMZM2G355185, GRMZM2G058481, GRMZM2G080409, GRMZM2G155974, GRMZM2G417496, GRMZM2G084794, GRMZM2G047889, GRMZM2G056403, GRMZM2G170413, GRMZM2G074423, GRMZM2G000622, GRMZM2G092232, GRMZM2G100889, GRMZM2G019812, GRMZM2G700839, GRMZM2G315692, GRMZM2G090865, GRMZM5G831519, GRMZM2G175782, AC217374.3_FG001, GRMZM2G407605, GRMZM2G029314,
GRMZM2G017982, GRMZM2G046968, GRMZM2G030197, GRMZM2G017761, GRMZM2G015596, GRMZM2G034096, GRMZM2G051932, AC219020.4_FG002, GRMZM2G048294, GRMZM2G113135, GRMZM2G000640, GRMZM5G858249, GRMZM2G074540, GRMZM2G444817, GRMZM2G556600, GRMZM2G052619, GRMZM5G893343, GRMZM2G339163, AC186287.7_FG005, GRMZM5G802115, GRMZM2G399112, GRMZM2G364272, GRMZM2G050501, GRMZM5G872217, AC195340.3_FG004,
GRMZM5G833660, AC211737.3_FG012, GRMZM2G103559, GRMZM2G072315, GRMZM2G373329, GRMZM2G000719, GRMZM2G013981, GRMZM5G818655, GRMZM2G092284, GRMZM5G803490, GRMZM5G883686, GRMZM2G128121, AC205466.3_FG003, AC194203.3_FG003, GRMZM2G174741, GRMZM2G107498, GRMZM2G433624, GRMZM2G131434, GRMZM2G445296, AC186897.4_FG016, GRMZM2G024348, GRMZM2G137923, AC233901.1_FG005, GRMZM2G071042, GRMZM2G366101,
GRMZM2G338672, GRMZM2G095094, GRMZM2G137541, GRMZM2G387389, GRMZM2G003835, GRMZM2G565940, GRMZM5G803992, GRMZM5G865811, GRMZM2G121516, GRMZM2G078890, GRMZM5G890847, GRMZM2G034430, GRMZM2G384763, GRMZM2G038669, GRMZM2G421791, GRMZM2G057413, AC185254.4_FG002, GRMZM2G085420, GRMZM2G065839, GRMZM2G153162, GRMZM2G123527, AC213670.4_FG004, GRMZM2G306070, GRMZM2G384338, GRMZM2G376957,
GRMZM2G153456, GRMZM2G137236, GRMZM2G088736, AC211276.4_FG008, AC234161.1_FG010, GRMZM2G088409, GRMZM2G370863, GRMZM2G170382, GRMZM5G815165, GRMZM2G077828, GRMZM2G035042, GRMZM5G800380, AC216067.3_FG002, GRMZM2G121460, GRMZM2G396350, GRMZM2G342197, GRMZM5G829738, GRMZM2G365570, GRMZM2G470365, GRMZM2G087719, GRMZM2G052515, GRMZM2G143025, AC214350.3_FG007, GRMZM5G878365, GRMZM2G087513,
MIR166d, GRMZM2G543629, GRMZM2G154267, MIR396c, GRMZM5G874500, GRMZM2G091592, GRMZM2G059114, AC194970.5_FG005, GRMZM2G010349, AC194970.5_FG004, AC233850.1_FG009, GRMZM2G108677, GRMZM2G120740, GRMZM2G090374, GRMZM2G171662, GRMZM2G374801, GRMZM2G039477, GRMZM2G080871, GRMZM2G137426, GRMZM5G863784, AC204292.4_FG002, GRMZM5G815894, GRMZM2G401561, GRMZM2G070633, GRMZM2G126913,
GRMZM2G117811, GRMZM2G011893, GRMZM2G133718, GRMZM2G066394, GRMZM2G040039, GRMZM2G172621, GRMZM2G167718, GRMZM2G105844, GRMZM2G061681, GRMZM5G868471, GRMZM5G821551, GRMZM2G021270, GRMZM2G008507, GRMZM2G029027, GRMZM2G092001, GRMZM2G340578, GRMZM2G152126, GRMZM2G110063, GRMZM2G377595, AC217975.3_FG001, GRMZM2G132284, GRMZM2G061672, GRMZM2G375947, GRMZM2G367714, GRMZM2G412441,
GRMZM2G180975, GRMZM2G028254, GRMZM5G877925, GRMZM2G009030, GRMZM2G343437, GRMZM2G505380, GRMZM2G343519, GRMZM5G863420, GRMZM2G052006, AC217887.3_FG004, GRMZM2G001297, GRMZM2G704005, GRMZM2G168849, GRMZM2G066815, GRMZM2G301909, GRMZM2G105510, GRMZM2G428438, GRMZM5G813886, GRMZM5G873586, AC149828.2_FG002, AC209784.3_FG011, GRMZM2G079389, GRMZM5G843474, GRMZM2G041394, AC206582.2_FG002,
GRMZM2G335359, GRMZM5G848550, AC209819.3_FG010, GRMZM2G070515, AC210013.4_FG012, GRMZM2G319435, GRMZM2G028432, GRMZM5G892361, GRMZM2G030144, GRMZM5G842508, GRMZM2G179885, GRMZM5G863364, GRMZM2G140822, GRMZM5G834335, GRMZM5G850786, GRMZM2G386088, GRMZM2G148896, GRMZM2G113779, GRMZM2G177438, GRMZM2G140726, AC184764.3_FG003, GRMZM2G060109, GRMZM2G445791, GRMZM6G381253, GRMZM2G337616,
GRMZM2G139031, GRMZM2G045971, GRMZM5G840487, GRMZM2G376282, GRMZM2G383854, GRMZM2G000737, GRMZM2G171349, GRMZM2G039945, GRMZM2G140339, GRMZM2G056252, GRMZM2G140893, GRMZM2G132324, GRMZM2G351382, GRMZM2G097103, GRMZM2G469828, AC205703.4_FG002, GRMZM2G070708, GRMZM2G378490, GRMZM2G356204, GRMZM2G025939, AC206547.2_FG002, GRMZM2G381169, AC197355.3_FG001, GRMZM2G071645, GRMZM2G406712,
GRMZM2G462803, GRMZM2G463871, AC187551.3_FG002, GRMZM5G806839, GRMZM2G114149, GRMZM2G028501, AC206319.2_FG004, GRMZM2G156581, GRMZM2G057935, GRMZM2G383817, GRMZM2G172487, GRMZM2G099270, GRMZM2G303465, AC214640.3_FG003, GRMZM2G394827, GRMZM2G095211, GRMZM2G045239, AC208341.4_FG005, GRMZM2G373420, GRMZM5G823157, GRMZM2G145024, GRMZM2G109201, GRMZM2G123277, GRMZM2G000431, GRMZM2G168002,
GRMZM2G169293, GRMZM2G064753, GRMZM2G436319, GRMZM2G169562, GRMZM2G075628, GRMZM2G416935, GRMZM2G054136, GRMZM2G323309, GRMZM2G116279, GRMZM2G027001, GRMZM2G446189, GRMZM2G155332, GRMZM2G134497, AC233960.1_FG003, GRMZM2G069254, GRMZM2G360352, GRMZM2G367001, GRMZM2G089854, GRMZM2G306028, GRMZM6G025093, GRMZM2G034469, AC209884.3_FG007, GRMZM2G347583, AC217499.3_FG001, GRMZM2G395771,
GRMZM2G395535, GRMZM2G106053, GRMZM2G458776, GRMZM2G069365, GRMZM2G088231, GRMZM2G105085, GRMZM2G356260, GRMZM2G161506, GRMZM2G078129, GRMZM2G043238, GRMZM2G035839, GRMZM2G089343, GRMZM2G151975, AC209257.4_FG008, GRMZM2G053500, GRMZM2G028353, GRMZM2G144011, AC225790.2_FG003, GRMZM5G862643, GRMZM5G882351, GRMZM2G129403, GRMZM5G830671, GRMZM2G424348, AC190851.3_FG003, GRMZM5G891295,
GRMZM5G839416, GRMZM5G851051, GRMZM2G083285, GRMZM2G115198, AC202855.3_FG004, GRMZM2G537291, GRMZM2G046609, AC177850.2_FG005, AC210598.3_FG003, GRMZM5G853988, GRMZM2G100403, GRMZM2G314412, GRMZM2G477688, GRMZM2G096107, GRMZM2G172523, GRMZM2G053434, AC187157.4_FG002, AC207189.4_FG002, GRMZM2G073928, GRMZM2G114008, GRMZM2G099542, GRMZM2G475305, GRMZM2G094490, GRMZM2G008369, GRMZM2G123909,
GRMZM2G126128, GRMZM2G441932, GRMZM2G018855, AC197118.3_FG005, GRMZM2G086835, GRMZM2G156255, GRMZM2G458665, GRMZM2G044557, GRMZM2G065538, GRMZM2G065971, GRMZM2G066961, GRMZM2G000339, GRMZM2G329867, GRMZM2G352359, GRMZM2G056645, GRMZM2G067522, AC204530.4_FG003, GRMZM2G157605, GRMZM2G177259, GRMZM2G157018, GRMZM2G146486, GRMZM2G380777, GRMZM5G811176, AC217050.4_FG004, GRMZM2G081965,
GRMZM2G134162, GRMZM2G358416, GRMZM2G096372, GRMZM2G388778, GRMZM2G346466, GRMZM5G802232, GRMZM2G015441, GRMZM2G429611, AC203761.3_FG002, GRMZM2G020291, GRMZM2G019325, GRMZM2G335046, GRMZM5G852097, GRMZM2G111637, GRMZM2G438840, GRMZM2G140924, GRMZM2G358381, GRMZM2G059039, GRMZM2G134214, GRMZM2G334514, GRMZM2G128934, GRMZM2G099767, GRMZM5G862317, GRMZM2G061990, GRMZM2G120432,
GRMZM2G376542, GRMZM2G062481, GRMZM2G389881, GRMZM2G019879, GRMZM2G128358, GRMZM2G040720, GRMZM2G144059, GRMZM2G073026, GRMZM2G131793, GRMZM2G077897, GRMZM2G047512, AC203535.4_FG007, GRMZM2G454399, GRMZM2G161832, MIR156l, GRMZM2G455749, GRMZM2G474129, GRMZM2G096211, GRMZM2G414826, GRMZM2G388297, GRMZM2G129218, GRMZM2G054765, GRMZM2G153152, GRMZM2G156472, GRMZM2G045854,
GRMZM2G132301, GRMZM2G117836, GRMZM2G432850, GRMZM2G094081, GRMZM2G417008, GRMZM2G457909, GRMZM2G548817, GRMZM2G340756, GRMZM2G317262, GRMZM2G085199, GRMZM2G180691, GRMZM2G479610, GRMZM2G417750, GRMZM2G111228, AC212219.3_FG005, GRMZM2G002276, AC234175.1_FG010, AC194112.3_FG001, GRMZM2G146163, AC191147.3_FG002, GRMZM2G102365, GRMZM5G860152, AC217286.3_FG004, GRMZM2G022907, GRMZM2G359105,
GRMZM6G847892, GRMZM2G168968, GRMZM5G880803, GRMZM2G166745, GRMZM2G375448, GRMZM2G565140, GRMZM2G096690, GRMZM2G112836, GRMZM2G147623, GRMZM2G700595, GRMZM2G100497, GRMZM2G077114, GRMZM2G169942, AC225718.2_FG009, GRMZM2G459861, GRMZM2G351160, GRMZM2G075039, GRMZM2G158721, AC149818.2_FG008, GRMZM2G152703, GRMZM2G172158, GRMZM2G148881, GRMZM2G377797, GRMZM2G092743, GRMZM2G379179,
GRMZM2G063875, GRMZM2G386914, GRMZM2G071405, GRMZM2G589470, GRMZM2G455587, GRMZM2G004087, GRMZM2G083850, GRMZM2G064640, GRMZM2G123644, GRMZM2G357804, GRMZM2G087724, GRMZM2G018148, GRMZM2G163043, GRMZM5G820287, GRMZM2G104237, GRMZM2G353026, GRMZM5G808350, GRMZM2G132121, GRMZM2G017254, GRMZM2G048243, GRMZM2G162200, GRMZM2G100467, GRMZM2G150169, GRMZM2G151195, GRMZM5G829304,
AC233979.1_FG007, GRMZM2G066716, GRMZM2G134109, GRMZM2G377487, GRMZM2G455087, GRMZM2G330361, GRMZM2G164018, AC235544.1_FG006, GRMZM2G010333, GRMZM2G063988, GRMZM2G030717, GRMZM2G467263, GRMZM5G899386, GRMZM5G821252, GRMZM2G348863, GRMZM2G445059, GRMZM2G115131, GRMZM5G897546, GRMZM5G891159, GRMZM2G013695, GRMZM2G134393, GRMZM2G329146, GRMZM2G462140, GRMZM2G351330, GRMZM2G173826,
AC191676.3_FG011, GRMZM2G140500, GRMZM2G082214, GRMZM2G062635, GRMZM2G399641, GRMZM2G173309, GRMZM2G000818, GRMZM2G026174, GRMZM2G070239, AC194970.5_FG002, GRMZM2G029194, AC149475.2_FG007, GRMZM5G889760, GRMZM2G590033, GRMZM2G009795, GRMZM2G118462, GRMZM2G301546, GRMZM2G102382, GRMZM2G047019, GRMZM2G458052, GRMZM2G314898, GRMZM2G350319, GRMZM2G169998, GRMZM2G063761, GRMZM2G149609,
AC196489.3_FG002, GRMZM2G114948, GRMZM2G135477, GRMZM2G064139, AC194022.3_FG014, GRMZM2G080281, GRMZM2G123305, GRMZM2G321717, GRMZM2G177220, GRMZM2G115516, GRMZM2G397754, GRMZM2G067299, GRMZM2G159559, GRMZM2G014612, GRMZM2G419782, GRMZM2G135940, GRMZM2G064962, GRMZM2G029258, GRMZM2G042195, GRMZM2G012405, GRMZM2G169200, GRMZM2G140107, GRMZM2G165828, GRMZM2G305757, GRMZM2G462433,
GRMZM2G057841, GRMZM2G077546, GRMZM2G390998, GRMZM2G048392, GRMZM2G165726, GRMZM2G387890, GRMZM2G455115, GRMZM2G180558, GRMZM2G165355, GRMZM2G138419, GRMZM2G174860, GRMZM2G442458, GRMZM2G010745, GRMZM2G093632, GRMZM2G019738, GRMZM2G702825, GRMZM2G140600, GRMZM2G162274, GRMZM2G475197, GRMZM2G407347, GRMZM2G143238, GRMZM2G012284, GRMZM2G451792, GRMZM2G352431, GRMZM2G060723,
GRMZM2G017894, GRMZM2G074773, GRMZM2G330565, GRMZM2G044867, GRMZM2G357399, GRMZM2G110574, GRMZM2G430680, GRMZM2G121843, GRMZM2G004949, GRMZM2G081614, GRMZM2G438967, GRMZM2G011947, GRMZM2G043530, GRMZM2G128189, GRMZM2G166931, AC233871.1_FG008, GRMZM2G141432, GRMZM2G174797, GRMZM2G095798, GRMZM2G109032, GRMZM2G331833, GRMZM2G145446, GRMZM5G898269, GRMZM2G061602, AC203841.3_FG002,
GRMZM2G000271, AC217358.3_FG005, GRMZM2G118503, GRMZM2G177072, GRMZM2G021069, GRMZM5G878603, GRMZM2G414043, MIR156k, GRMZM5G833389, GRMZM2G464891, GRMZM2G100560, GRMZM2G099461, GRMZM2G089361, GRMZM2G095124, GRMZM2G396527, GRMZM2G322634, GRMZM2G069422, GRMZM2G145504, GRMZM2G091258, GRMZM2G484344, GRMZM2G331368, AC211166.5_FG009, GRMZM2G157458, GRMZM2G347766, AO2,
GRMZM2G016655, GRMZM2G140674, GRMZM2G137161, GRMZM2G085675, GRMZM2G157310, AC215290.3_FG002, GRMZM2G101413, GRMZM2G004119, GRMZM5G888934, AC207342.3_FG007, GRMZM2G039828, GRMZM2G406315, AC199703.3_FG003, GRMZM2G113364, GRMZM2G042992, AC198179.4_FG001, GRMZM2G386415, GRMZM2G160417, GRMZM2G044044, AC215201.3_FG005, GRMZM2G090738, GRMZM5G810756, GRMZM2G446050, GRMZM2G050305, GRMZM2G410150,
GRMZM2G376829, GRMZM2G156765, GRMZM2G061472, GRMZM2G050765, AC225193.3_FG003, GRMZM2G300709, GRMZM2G122148, GRMZM2G158091, GRMZM2G170161, GRMZM2G460864, GRMZM2G107479, GRMZM2G168762, AC203777.3_FG001, GRMZM2G138566, GRMZM2G375531, GRMZM2G083437, AC195860.3_FG006, GRMZM2G410487, GRMZM2G703309, GRMZM5G891944, GRMZM2G011355, GRMZM5G820617, GRMZM2G001334, GRMZM2G487197, GRMZM2G124377,
GRMZM2G013283, GRMZM2G031893, GRMZM2G320827, GRMZM2G173863, GRMZM2G034690, GRMZM2G171036, GRMZM2G064212, GRMZM2G100058, GRMZM2G044670, GRMZM2G155317, GRMZM2G156145, GRMZM2G005016, GRMZM2G059167, GRMZM2G350410, GRMZM2G078382, GRMZM2G074811, AC200210.1_FG006, GRMZM2G175543, GRMZM2G001663, AC234520.1_FG003, GRMZM2G171390, GRMZM2G093217, GRMZM2G159475, GRMZM2G404443, GRMZM2G115025,
GRMZM2G157210, GRMZM2G317021, GRMZM2G076778, GRMZM2G468585, AC234164.1_FG004, GRMZM2G412611, GRMZM2G090910, GRMZM5G830596, GRMZM2G111962, AC218988.3_FG003, GRMZM5G847377, AC208418.3_FG009, GRMZM5G893055, GRMZM2G161530, GRMZM2G170457, GRMZM2G134325, GRMZM2G144739, GRMZM2G457699, AC194914.3_FG002, GRMZM2G396825, GRMZM2G363038, GRMZM2G044744, GRMZM2G108267, GRMZM2G481888, GRMZM2G303007,
GRMZM2G156162, GRMZM2G179662, GRMZM2G128577, GRMZM2G306258, GRMZM2G151245, GRMZM5G895534, GRMZM2G067877, GRMZM2G180720, AO1, GRMZM2G376668, AC204897.3_FG007, GRMZM2G076423, GRMZM2G057733, GRMZM5G839757, GRMZM2G702059, GRMZM2G094074, GRMZM2G169372, GRMZM2G371721, GRMZM2G130127, GRMZM2G402088, GRMZM2G055263, AC149475.2_FG005, GRMZM2G009703, GRMZM5G820650, GRMZM2G058702,
GRMZM2G325208, GRMZM5G810061, GRMZM2G134982, GRMZM2G143767, GRMZM2G479243, GRMZM2G479552, AC195331.3_FG008, GRMZM2G064804, GRMZM2G403010, GRMZM2G533389, GRMZM2G143450, GRMZM5G884432, GRMZM2G097775, GRMZM2G030122, GRMZM5G849107, AC193630.3_FG004, GRMZM2G021674, GRMZM2G133652, GRMZM2G137713, GRMZM2G374065, GRMZM2G035017, GRMZM2G031107, GRMZM2G181507, GRMZM2G048131, AC199765.4_FG008,
GRMZM2G402714, GRMZM2G092072, GRMZM2G056842, GRMZM2G404377, AC215201.3_FG003, AC148152.3_FG008, AC185475.3_FG001, GRMZM2G148586, GRMZM2G013915, GRMZM2G109869, GRMZM6G441248, GRMZM2G165208, GRMZM5G878070, GRMZM2G304274, GRMZM5G805627, GRMZM2G451031, GRMZM2G008482, GRMZM2G473697, GRMZM2G106945, MIR166a, GRMZM2G017421, GRMZM2G531052, AC194734.3_FG004, AC206223.3_FG006, GRMZM2G049487,
GRMZM2G035202, GRMZM2G167247, GRMZM2G156033, GRMZM2G012328, GRMZM2G067456, GRMZM2G138686, GRMZM2G065021, GRMZM2G316787, AC213463.3_FG009, GRMZM2G132936, GRMZM5G857090, GRMZM2G099160, GRMZM2G164202, GRMZM2G006493, GRMZM2G458761, GRMZM2G114895, GRMZM2G391833, GRMZM2G151983, GRMZM2G390432, AC204868.3_FG004, GRMZM2G378665, GRMZM2G139349, AC208217.3_FG001, GRMZM2G411764, GRMZM2G122897,
GRMZM2G132218, GRMZM2G103599, GRMZM2G114893, GRMZM5G808811, GRMZM2G005209, GRMZM2G057026, AC213050.3_FG002, AC219043.3_FG003, GRMZM2G044023, GRMZM2G438963, GRMZM2G307992, GRMZM2G058089, GRMZM2G396951, GRMZM2G017416, GRMZM2G003157, AC225359.3_FG006, GRMZM2G066460, GRMZM2G146589, GRMZM2G044137, GRMZM2G465165, GRMZM5G825025, GRMZM2G174716, GRMZM2G338631, GRMZM2G469162, GRMZM2G436001,
GRMZM2G008611, AC212684.3_FG012, AC231747.1_FG001, GRMZM2G027794, GRMZM2G169114, GRMZM2G030426, GRMZM2G087201, GRMZM2G163141, GRMZM2G072342, GRMZM2G430500, GRMZM2G444138, AC234157.1_FG002, GRMZM2G049954, GRMZM5G899428, GRMZM2G536238, GRMZM2G402307, GRMZM2G160211, GRMZM2G418899, GRMZM2G473792, GRMZM2G475867, GRMZM2G021155, GRMZM2G114930, GRMZM5G882446, GRMZM2G083262, GRMZM2G117016,
GRMZM2G410443, GRMZM2G145914, AC233865.1_FG001, GRMZM2G390221, GRMZM2G435993, GRMZM2G043948, GRMZM6G073656, GRMZM2G058948, GRMZM2G379964, GRMZM2G124495, GRMZM5G883969, GRMZM2G323108, GRMZM2G312609, GRMZM2G009593, GRMZM2G394261, GRMZM2G117786, GRMZM5G852533, GRMZM2G052817, GRMZM2G123537, GRMZM2G081907, GRMZM2G467497, GRMZM5G819052, GRMZM2G167941, GRMZM5G806257, GRMZM2G063883,
GRMZM2G119186, GRMZM2G385182, GRMZM2G034383, GRMZM2G391684, GRMZM2G166297, GRMZM2G113202, GRMZM2G077437, GRMZM2G096252, GRMZM2G104789, GRMZM2G325804, GRMZM2G423538, MIR156i, GRMZM2G154114, GRMZM2G056661, GRMZM2G050553, GRMZM2G149449, GRMZM2G027070, AC183950.2_FG003, GRMZM2G409881, GRMZM2G320305, GRMZM2G155312, GRMZM2G075101, AC233850.1_FG001, GRMZM2G075320, GRMZM2G475504,
GRMZM2G032280, AC209858.4_FG004, AC203925.3_FG002, GRMZM2G055917, GRMZM2G370741, AC205362.4_FG002, GRMZM2G020574, GRMZM2G700146, GRMZM2G465310, AC194341.4_FG003, GRMZM2G079954, GRMZM2G124396, GRMZM5G885644, GRMZM5G841360, GRMZM2G310069, GRMZM2G351047, GRMZM2G155177, GRMZM2G142168, GRMZM2G075505, GRMZM2G027451, GRMZM2G172448, GRMZM2G149683, GRMZM2G322493, GRMZM2G416061, GRMZM2G135877,
GRMZM2G135085, GRMZM2G355523, GRMZM2G155746, GRMZM2G128092, GRMZM5G890936, GRMZM2G390374, GRMZM2G111261, GRMZM5G856966, GRMZM2G452695, GRMZM5G837018, GRMZM2G359116, GRMZM2G068465, GRMZM2G348909, AC205471.4_FG003, GRMZM5G810275, GRMZM2G022797, GRMZM2G073312, GRMZM2G029506, GRMZM2G311883, AC215509.2_FG002, GRMZM5G894568, AC199526.5_FG003, GRMZM2G023351, GRMZM2G504910, GRMZM2G115914,
GRMZM2G118599, GRMZM2G045970, GRMZM5G813302, GRMZM2G042867, GRMZM2G035045, GRMZM2G003172, GRMZM2G024440, AC233898.1_FG003, GRMZM2G336888, GRMZM2G384255, GRMZM2G071484, GRMZM2G338853, GRMZM2G071157, GRMZM2G083572, GRMZM2G093776, AC209710.4_FG002, GRMZM2G011800, GRMZM2G162544, GRMZM2G092759, GRMZM2G331723, AC234522.1_FG005, GRMZM2G324090, GRMZM2G021567, GRMZM2G040161, GRMZM2G016671,
GRMZM2G109431, GRMZM2G354295, GRMZM2G476822, AC209845.4_FG010, GRMZM2G443447, GRMZM2G146034, GRMZM2G100452, GRMZM2G087570, GRMZM2G129399, GRMZM2G139029, AC214635.3_FG006, GRMZM2G138985, GRMZM2G036297, GRMZM2G349376, GRMZM2G336962, GRMZM2G456132, GRMZM2G108723, AC199439.4_FG005, GRMZM2G139369, GRMZM2G042074, GRMZM2G173472, GRMZM5G818347, GRMZM2G007530, GRMZM2G566688, GRMZM5G837145,
GRMZM2G045610, GRMZM5G872264, GRMZM2G001195, GRMZM2G076950, GRMZM2G087233, GRMZM2G360907, GRMZM2G134941, GRMZM2G108348, GRMZM2G171518, GRMZM2G025340, GRMZM2G176688, GRMZM2G465953, GRMZM2G109561, GRMZM2G170388, GRMZM2G043464, GRMZM2G085747, GRMZM2G450125, AC234521.1_FG007, GRMZM6G738201, GRMZM2G379286, GRMZM2G045401, GRMZM5G828312, GRMZM2G480687, GRMZM2G021483, GRMZM2G478892,
GRMZM2G166622, GRMZM2G481311, GRMZM2G175525, GRMZM2G166713, GRMZM2G064914, GRMZM2G013688, GRMZM2G472693, GRMZM2G472690, AC207024.3_FG002, GRMZM2G067555, GRMZM2G049076, GRMZM2G168791, GRMZM2G351423, GRMZM2G050218, GRMZM2G011015, GRMZM2G414002, GRMZM2G307173, GRMZM2G324083, GRMZM2G083643, GRMZM2G058783, AC231745.1_FG003, GRMZM2G468367, GRMZM2G154059, GRMZM2G170412, GRMZM2G052821,
GRMZM2G028188, GRMZM2G178998, GRMZM2G071304, GRMZM2G081826, GRMZM2G016546, GRMZM2G158645, GRMZM2G048470, GRMZM5G805585, GRMZM2G455664, GRMZM2G114098, GRMZM2G471083, GRMZM2G312165, GRMZM2G117022, GRMZM2G318942, GRMZM2G317285, AC203865.3_FG001, GRMZM5G870629, GRMZM2G342711, GRMZM2G174807, GRMZM2G060170, GRMZM2G066650, GRMZM2G112954, GRMZM2G335146, GRMZM2G086258, GRMZM2G423472,
GRMZM2G094077, AC212835.3_FG004, GRMZM2G032384, GRMZM2G369472, GRMZM2G023399, GRMZM2G125544, GRMZM2G099285, GRMZM2G013563, AC190480.1_FG007, GRMZM2G027068, GRMZM2G163826, GRMZM2G118534, GRMZM2G446872, GRMZM2G175000, AC177899.2_FG009, GRMZM5G841900, AC198229.4_FG002, GRMZM5G817058, GRMZM2G372180, GRMZM2G464043, GRMZM2G353343, GRMZM2G368902, GRMZM2G044552, GRMZM2G152552, GRMZM2G068179,
GRMZM5G882378, GRMZM2G164963, GRMZM2G089092, GRMZM2G430390, GRMZM2G102189, GRMZM2G124972, GRMZM2G000610, GRMZM5G811912, GRMZM2G175447, AC204292.4_FG005, GRMZM2G110328, AC194452.3_FG001, GRMZM5G805493, GRMZM2G173251, GRMZM2G313678, AC217264.3_FG002, GRMZM2G001524, GRMZM2G474367, GRMZM2G411046, GRMZM2G123212, GRMZM2G002687, GRMZM2G390041, GRMZM2G001415, GRMZM2G043501, AC233894.1_FG005,
GRMZM2G363583, GRMZM2G158304, AC233851.1_FG009, GRMZM5G842484, GRMZM2G137715, GRMZM2G103055, GRMZM2G027166, GRMZM2G046468, GRMZM2G049681, GRMZM2G081017, GRMZM2G050556, GRMZM2G181111, GRMZM2G017223, GRMZM2G162460, GRMZM2G556667, GRMZM2G127632, GRMZM2G392224, GRMZM2G430362, GRMZM2G128688, GRMZM2G054350, GRMZM2G098237, GRMZM2G130790, AC196637.2_FG002, GRMZM2G703807, GRMZM5G856297,
GRMZM2G034276, GRMZM2G055809, GRMZM2G039906, GRMZM2G368411, GRMZM2G149254, GRMZM2G135897, AC199571.3_FG004, GRMZM2G127598, GRMZM2G163195, GRMZM2G419969, GRMZM2G027495, GRMZM2G094168, GRMZM2G112309, GRMZM2G159950, GRMZM2G158261, GRMZM2G478929, GRMZM2G168170, GRMZM2G418263, GRMZM2G563732, GRMZM2G372928, GRMZM2G120839, GRMZM2G105982, GRMZM2G474658, AC204821.3_FG004, GRMZM2G386824,
GRMZM2G072156, GRMZM2G404973, GRMZM2G319062, GRMZM2G068091, GRMZM5G873780, GRMZM5G829293, AC186663.3_FG006, GRMZM2G173641, GRMZM2G048557, GRMZM2G359397, GRMZM2G316778, GRMZM2G379002, GRMZM5G851032, AC234575.1_FG003, GRMZM2G069099, AC203955.3_FG002, AC205250.3_FG004, GRMZM5G892787, GRMZM2G331652, GRMZM2G001924, GRMZM2G100315, GRMZM2G384126, GRMZM2G081644, GRMZM5G874082, GRMZM2G177198,
GRMZM2G056804, GRMZM2G111022, GRMZM2G386154, GRMZM2G374255, GRMZM2G074300, AC203031.3_FG002, GRMZM2G079316, GRMZM2G136571, GRMZM2G368238, GRMZM2G313833, AC203227.3_FG001, GRMZM2G055209, GRMZM2G082387, GRMZM2G578314, GRMZM2G030594, GRMZM2G421513, AC234203.1_FG010, GRMZM2G174263, GRMZM2G317330, GRMZM2G041930, GRMZM2G337387, GRMZM2G056608, GRMZM2G038536, GRMZM2G465689, AC187157.4_FG005,
GRMZM2G035820, GRMZM2G177781, GRMZM5G842961, GRMZM2G161450, AC225718.2_FG004, AC183514.3_FG006, GRMZM2G128613, mbd117, GRMZM2G359929, GRMZM2G466265, GRMZM2G027728, GRMZM2G460860, GRMZM2G348697, GRMZM2G461269, GRMZM2G436804, GRMZM2G146209, GRMZM2G143008, GRMZM2G066440, AC233955.1_FG008, GRMZM2G063048, GRMZM2G133919, GRMZM2G124066, GRMZM2G130064, GRMZM2G116831, GRMZM2G063723,
AC214448.3_FG007, EF517601.1_FG010, GRMZM2G021243, GRMZM2G350428, GRMZM2G131309, GRMZM2G169966, GRMZM2G418432, GRMZM2G072973, GRMZM5G804773, GRMZM2G117680, GRMZM2G148709, GRMZM2G168953, MIR397a, GRMZM5G880508, GRMZM2G050939, GRMZM2G403454, GRMZM2G438301, AC233871.1_FG003, GRMZM2G542990, GRMZM2G147791, GRMZM2G126856, GRMZM2G375984, GRMZM2G007160, GRMZM2G382632, GRMZM2G076049,
GRMZM6G787651, GRMZM2G529313, GRMZM2G398736, GRMZM2G047316, GRMZM2G178958, GRMZM2G319057, AC177924.2_FG003, GRMZM2G115047, AC193786.3_FG005, GRMZM2G064630, GRMZM2G318794, GRMZM2G162531, GRMZM2G144483, GRMZM2G009442, GRMZM5G820122, AC183932.3_FG007, GRMZM2G308351, GRMZM2G055024, GRMZM2G703338, GRMZM2G181000, GRMZM6G772588, sbp18, GRMZM2G327208, GRMZM2G005984, GRMZM2G078412,
GRMZM2G109731, GRMZM2G177151, GRMZM2G001116, GRMZM2G113583, GRMZM2G425230, GRMZM2G069486, GRMZM2G118636, GRMZM2G445616, GRMZM2G463445, GRMZM2G133749, GRMZM2G106653, GRMZM2G080898, GRMZM2G301553, GRMZM2G304965, AC193500.3_FG003, AC198366.3_FG004, GRMZM2G027007, GRMZM5G886177, GRMZM2G130260, GRMZM2G433117, GRMZM2G011136, GRMZM2G350225, GRMZM2G175280, GRMZM2G130085, GRMZM5G866334,
GRMZM2G463359, GRMZM2G058881, GRMZM2G147288

Family: ERF
